Tricarboxylic acid cycle in Dyella psychrodurans

Class: Carbohydrate metabolism. Proteins placed by automatic annotation (unreviewed entries).

Sub-pathway: isocitrate from oxaloacetate
Step 1 of 2: citrate synthase (unknown stereospecificity) (EC 2.3.3.16); citrate (Si)-synthase (EC 2.3.3.1). Genes: DWU99_14230 (A0A370X2G5)
  oxaloacetate + acetyl-CoA + H2O = citrate + CoA + H(+) [RHEA:16845]
Step 1 of 2: citrate synthase (unknown stereospecificity) (EC 2.3.3.16); citrate (Si)-synthase (EC 2.3.3.1); 2-methylcitrate synthase (EC 2.3.3.5). Genes: DWU99_19295 (A0A370WVT9)
  oxaloacetate + acetyl-CoA + H2O = citrate + CoA + H(+) [RHEA:16845]
  propanoyl-CoA + oxaloacetate + H2O = (2S,3S)-2-methylcitrate + CoA + H(+) [RHEA:23780]
Step 2 of 2: aconitate hydratase (EC 4.2.1.3). Genes: acnA (DWU99_01585, A0A370XC77)
  citrate = D-threo-isocitrate [RHEA:10336]
Step 2 of 2: aconitate hydratase (EC 4.2.1.3); 2-methylisocitrate dehydratase (EC 4.2.1.99). Genes: acnB (DWU99_01590, A0A370XCK3)
  citrate = D-threo-isocitrate [RHEA:10336]
  (2S,3R)-3-hydroxybutane-1,2,3-tricarboxylate = 2-methyl-cis-aconitate + H2O [RHEA:17941]

Sub-pathway: succinate from succinyl-CoA (ligase route)
Step 1 of 1: succinate--CoA ligase (ADP-forming) (EC 6.2.1.5); succinate--CoA ligase (GDP-forming) (EC 6.2.1.4). Genes: sucD (DWU99_06785, A0A370X9Y8), sucC (DWU99_06780, A0A370XA28)
  succinate + ATP + CoA = succinyl-CoA + ADP + phosphate [RHEA:17661]
  GTP + succinate + CoA = succinyl-CoA + GDP + phosphate [RHEA:22120]

Sub-pathway: fumarate from succinate (eukaryal route)
Step 1 of 1: succinate dehydrogenase (EC 1.3.5.1). Genes: DWU99_04745 (A0A370XE44)
  a quinone + succinate = fumarate + a quinol [RHEA:40523]

Sub-pathway: (S)-malate from fumarate
Step 1 of 1: fumarate hydratase (EC 4.2.1.2). Genes: fumC (DWU99_04325, A0A370XDY5)
  (S)-malate = fumarate + H2O [RHEA:12460]

Not placed at a step:
Other members. Genes: DWU99_19310 (A0A370WW50), sdhD (DWU99_04750, A0A370XDR6)
